Fatty Acid Degradation in Coraliomargarita sp. CAG:312 (metagenomic species pangenome msp_0503)
Subsystem of Gut microbiome atlas model msp_0503, a genome-scale metabolic model of Coraliomargarita sp. CAG:312 (metagenomic species pangenome msp_0503). It holds 3 reactions.
The model file names no subsystems; reactions are grouped by the subsystem or pathway that their identifiers have in BiGG, VMH, KEGG or MetaCyc, so a group may be only a fragment of its pathway.

- (S)-3-Hydroxybutyryl-CoA <=> H2O + Crotonyl-CoA in the cytosol. (S)-3-Hydroxybutanoyl-CoA hydro-lyase (EC 4.2.1.17), no gene assigned.
- NADH + H+ + RCHO => NAD + 1-Alcohol in the cytosol. primary_alcohol:NAD+ oxidoreductase (EC 1.1.1.1, 1.1.1.71), no gene assigned.
- NAD + Reduced rubredoxin <=> NADH + H+ + Oxidized rubredoxin in the cytosol. Rubredoxin:NAD+ oxidoreductase (EC 1.18.1.1, 1.18.1.4), no gene assigned.